Organism: Sebaldella termitidis ATCC 33386. Proteins placed by automatic annotation (unreviewed entries).

Member: N-acetylmuramic acid 6-phosphate etherase (EC 4.2.1.126). Genes: murQ (Sterm_3833, D1AG41)
  N-acetyl-D-muramate 6-phosphate + H2O = N-acetyl-D-glucosamine 6-phosphate + (R)-lactate [RHEA:26410]

Pathway: N-acetylmuramate degradation (amino-sugar metabolism) in Sebaldella termitidis ATCC 33386.
